Organism: Planktothrix serta PCC 8927. Proteins placed by automatic annotation (unreviewed entries).

Sub-pathway: heme O from protoheme
Step 1 of 1: heme o synthase (EC 2.5.1.141). Genes: ctaB (PL8927_720274, A0A7Z9E211)
  heme b + (2E,6E)-farnesyl diphosphate + H2O = Fe(II)-heme o + diphosphate [RHEA:28070]

Pathway: heme O biosynthesis (porphyrin-containing compound metabolism) in Planktothrix serta PCC 8927.
